# Solute transport > carrier-mediated transport > MFS superfamily > phosphate transporter (PHT4)

Organism: Actinidia chinensis
Source: MapMan bin assignment (PLAZA 5.0)

Genes assigned to this bin (13):
- Actinidia01114
- Actinidia01115
- Actinidia01116
- Actinidia05345
- Actinidia07189
- Actinidia10038
- Actinidia20896
- Actinidia23895
- Actinidia24151
- Actinidia25140
- Actinidia26329
- Actinidia26362
- Actinidia34450

Identifier: 24.2.2.7
Parent bin: Solute transport > carrier-mediated transport > MFS superfamily
